# Monobactam biosynthesis - Listeria marthii
KEGG pathway lmar00261
Organism: Listeria marthii (Prokaryotes > Bacteria > Bacilli > Listeria)
Genes are placed on KEGG's reference pathway by orthology. The organism may not use every step.
Class: Metabolism > Biosynthesis of other secondary metabolites

## Reactions
L-Aspartate => 4-Phospho-L-aspartate. ATP + L-Aspartate <=> ADP + 4-Phospho-L-aspartate (R00480, EC 2.7.2.4). Catalysed by aspartate kinase: LAX80_005740, dapG (LAX80_006840), LAX80_011455.
Pyruvate + L-Aspartate 4-semialdehyde => (2S,4S)-4-Hydroxy-2,3,4,5-tetrahydrodipicolinate. L-Aspartate 4-semialdehyde + Pyruvate <=> (2S,4S)-4-Hydroxy-2,3,4,5-tetrahydrodipicolinate + H2O (R10147, EC 4.3.3.7). Catalysed by 4-hydroxy-tetrahydrodipicolinate synthase: dapA (LAX80_006835).
(2S,4S)-4-Hydroxy-2,3,4,5-tetrahydrodipicolinate => 2,3,4,5-Tetrahydrodipicolinate. 2,3,4,5-Tetrahydrodipicolinate + NAD+ + H2O <=> (2S,4S)-4-Hydroxy-2,3,4,5-tetrahydrodipicolinate + NADH + H+ (R04198, EC 1.17.1.8). Catalysed by 4-hydroxy-tetrahydrodipicolinate reductase: dapB (LAX80_009375).
(2S,4S)-4-Hydroxy-2,3,4,5-tetrahydrodipicolinate => 2,3,4,5-Tetrahydrodipicolinate. 2,3,4,5-Tetrahydrodipicolinate + NADP+ + H2O <=> (2S,4S)-4-Hydroxy-2,3,4,5-tetrahydrodipicolinate + NADPH + H+ (R04199, EC 1.17.1.8). Catalysed by 4-hydroxy-tetrahydrodipicolinate reductase: dapB.

## Other genes on the map
LAX80_006845: aspartate-semialdehyde dehydrogenase [K00133; EC 1.2.1.11]
